# Ether lipid metabolism - Castanea sativa (European chestnut)
KEGG pathway csaa00565
Organism: Castanea sativa (European chestnut) (Eukaryotes > Plants > Eudicots > Beech family)
Projected from a reference pathway through KEGG orthologs, so not all of it need apply to this organism.
Only part of this genome's gene assignments is listed here.
Class: Metabolism > Lipid metabolism

## Reactions
  O-1-Alk-1-enyl-2-acyl-sn-glycero-3-phosphoethanolamine => 1-(1-Alkenyl)-sn-glycero-3-phosphoethanolamine. O-1-Alk-1-enyl-2-acyl-sn-glycero-3-phosphoethanolamine + H2O <=> 1-(1-Alkenyl)-sn-glycero-3-phosphoethanolamine + Carboxylate (R07379, EC 3.1.1.4). Catalysed by TAG lipase / steryl ester hydrolase / phospholipase A2 / LPA acyltransferase: 142610303.
  O-1-Alk-1-enyl-2-acyl-sn-glycero-3-phosphoethanolamine => 1-Alkenyl-2-acylglycerol. O-1-Alk-1-enyl-2-acyl-sn-glycero-3-phosphoethanolamine + H2O <=> 1-Alkenyl-2-acylglycerol + Ethanolamine phosphate (R07381, EC 3.1.4.3). Catalysed by phospholipase C: 142607251.
  O-1-Alk-1-enyl-2-acyl-sn-glycero-3-phosphoethanolamine => 2-Acyl-1-(1-alkenyl)-sn-glycero-3-phosphate. O-1-Alk-1-enyl-2-acyl-sn-glycero-3-phosphoethanolamine + H2O <=> 2-Acyl-1-(1-alkenyl)-sn-glycero-3-phosphate + Ethanolamine (R07385, EC 3.1.4.4). Catalysed by phospholipase D1/2: 142612728, 142623399, 142626699, 142636586.
  1-Organyl-2-lyso-sn-glycero-3-phosphocholine => 2-Acetyl-1-alkyl-sn-glycero-3-phosphocholine. Acetyl-CoA + 1-Organyl-2-lyso-sn-glycero-3-phosphocholine <=> CoA + 2-Acetyl-1-alkyl-sn-glycero-3-phosphocholine (R03437, EC 2.3.1.67). Catalysed by lysophosphatidylcholine acyltransferase / lyso-PAF acetyltransferase: 142619473; lysophospholipid acyltransferase: 142613315.
  1-Organyl-2-lyso-sn-glycero-3-phosphocholine => 1-Radyl-2-acyl-sn-glycero-3-phosphocholine. Acyl-CoA + 1-Organyl-2-lyso-sn-glycero-3-phosphocholine <=> CoA + 1-Radyl-2-acyl-sn-glycero-3-phosphocholine (R03438, EC 2.3.1.23). Catalysed by lysophosphatidylcholine acyltransferase / lyso-PAF acetyltransferase: 142619473.
  1-Radyl-2-acyl-sn-glycero-3-phosphocholine => 1-Organyl-2-lyso-sn-glycero-3-phosphocholine. 1-Radyl-2-acyl-sn-glycero-3-phosphocholine + H2O <=> 1-Organyl-2-lyso-sn-glycero-3-phosphocholine + Carboxylate (R07387, EC 3.1.1.4). Catalysed by TAG lipase / steryl ester hydrolase / phospholipase A2 / LPA acyltransferase: 142610303.
